L-lysine biosynthesis via DAP pathway in Kribbella voronezhensis

Class: Amino-acid biosynthesis. Proteins placed by automatic annotation (unreviewed entries).

Sub-pathway: (S)-tetrahydrodipicolinate from L-aspartate
Step 1 of 4: aspartate kinase (EC 2.7.2.4). Genes: EV138_2989 (A0A4V6Q5X6)
  L-aspartate + ATP = 4-phospho-L-aspartate + ADP [RHEA:23776]
Step 2 of 4: aspartate-semialdehyde dehydrogenase (EC 1.2.1.11). Genes: asd (EV138_1014, A0A4R7T6P2), asd (EV138_2988, A0A4R7TBI0)
  L-aspartate 4-semialdehyde + phosphate + NADP(+) = 4-phospho-L-aspartate + NADPH + H(+) [RHEA:24284]
Step 3 of 4: 4-hydroxy-tetrahydrodipicolinate synthase (EC 4.3.3.7). Genes: dapA (EV138_0379, A0A4V3FJM6)
  L-aspartate 4-semialdehyde + pyruvate = (2S,4S)-4-hydroxy-2,3,4,5-tetrahydrodipicolinate + H2O + H(+) [RHEA:34171]
Step 4 of 4: 4-hydroxy-tetrahydrodipicolinate reductase (EC 1.17.1.8). Genes: dapB (EV138_0401, A0A4R7T5F4)
  (S)-2,3,4,5-tetrahydrodipicolinate + NADP(+) + H2O = (2S,4S)-4-hydroxy-2,3,4,5-tetrahydrodipicolinate + NADPH + H(+) [RHEA:35331]
  (S)-2,3,4,5-tetrahydrodipicolinate + NAD(+) + H2O = (2S,4S)-4-hydroxy-2,3,4,5-tetrahydrodipicolinate + NADH + H(+) [RHEA:35323]

Sub-pathway: LL-2,6-diaminopimelate from (S)-tetrahydrodipicolinate (succinylase route)
Step 1 of 3: 2,3,4,5-tetrahydropyridine-2,6-dicarboxylate N-succinyltransferase (EC 2.3.1.117). Genes: dapD (EV138_5127, A0A4R7TGV9)
  (S)-2,3,4,5-tetrahydrodipicolinate + succinyl-CoA + H2O = (S)-2-succinylamino-6-oxoheptanedioate + CoA [RHEA:17325]

Sub-pathway: DL-2,6-diaminopimelate from LL-2,6-diaminopimelate
Step 1 of 1: diaminopimelate epimerase (EC 5.1.1.7). Genes: dapF (EV138_7491, A0A4R7SVG4)
  (2S,6S)-2,6-diaminopimelate = meso-2,6-diaminopimelate [RHEA:15393]

Sub-pathway: L-lysine from DL-2,6-diaminopimelate
Step 1 of 1: diaminopimelate decarboxylase (EC 4.1.1.20). Genes: lysA (EV138_7120, A0A4R7SST9)
  meso-2,6-diaminopimelate + H(+) = L-lysine + CO2 [RHEA:15101]
